Organism: Prunus avium
Source: SweetcherryCyc enzyme list, placed on PMN pathways by enzyme name (computationally predicted pathway/genome database)

Reaction steps:
1. 2 ATP + L-glutamine + hydrogen carbonate + H2O => L-glutamate + carbamoyl phosphate + 2 ADP + phosphate + 2 H+ (EC 6.3.5.5)
   enzyme: carbamoyl phosphate synthetase, encoded by PAV_SC0001815.1_G080.1.MK, PAV_SC0002024.1_G090.1.MK, PAV_SC0002246.1_G070.1.MK, PAV_SC0002247.1_G020.1.BR
2. L-aspartate + carbamoyl phosphate => H+ + N-carbamoyl-L-aspartate + phosphate (EC 2.1.3.2)
   enzyme: aspartate carbamoyltransferase, encoded by PAV_SC0000326.1_G070.1.MK
3. H+ + N-carbamoyl-L-aspartate => (S)-dihydroorotate + H2O (EC 3.5.2.3)
   enzyme: dihydroorotase, encoded by PAV_SC0001313.1_G440.1.MK
4. an electron-transfer quinone + (S)-dihydroorotate [in] => an electron-transfer quinol + orotate [in] (EC 1.3.5.2; location: inner membrane (sensu Gram-negative Bacteria))
   enzyme: dihydroorotate dehydrogenase, encoded by PAV_SC0000659.1_G210.1.MK, PAV_SC0000037.1_G390.1.MK
5. 5-phospho-α-D-ribose 1-diphosphate + orotate => orotidine 5'-phosphate + diphosphate (EC 2.4.2.10)
   enzyme: orotate phosphoribosyltransferase, encoded by PAV_SC0002474.1_G110.1.MK
6. orotidine 5'-phosphate + H+ => UMP + CO2 (EC 4.1.1.23)
   enzyme: orotidine-5'-phosphate decarboxylase, encoded by PAV_SC0002474.1_G110.1.MK
7. ATP + UMP => ADP + UDP (EC 2.7.4.22, 2.7.4.14)
   enzyme: UMP kinase, encoded by PAV_SC0000661.1_G040.1.MK, PAV_SC0000758.1_G150.1.MK, PAV_SC0000976.1_G230.1.MK, PAV_SC0000201.1_G490.1.MK, PAV_SC0001444.1_G270.1.MK, PAV_SC0000395.1_G290.1.MK, PAV_SC0002266.1_G130.1.MK
8. ATP + UDP => ADP + UTP (EC 2.7.4.6)
   no enzyme is linked to this step in the database
9. ATP + UTP + L-glutamine + H2O => 2 H+ + ADP + phosphate + CTP + L-glutamate (EC 6.3.4.2)
   enzyme: CTP synthetase, encoded by PAV_SC0007253.1_G010.1.MK, PAV_SC0000130.1_G350.1.MK, PAV_SC0000419.1_G100.1.MK, PAV_SC0002479.1_G370.1.BR, PAV_SC0000540.1_G220.1.MK, PAV_SC0000031.1_G250.1.BR

Genes (22): CARB, PAV_SC0002024.1_G090.1.MK, PAV_SC0002246.1_G070.1.MK, PAV_SC0002247.1_G020.1.BR, PYRB, PYR4, PAV_SC0000659.1_G210.1.MK, PAV_SC0000037.1_G390.1.MK, PAV_SC0002474.1_G110.1.MK, PAV_SC0000661.1_G040.1.MK, PAV_SC0000758.1_G150.1.MK, PAV_SC0000976.1_G230.1.MK, PAV_SC0000201.1_G490.1.MK, PAV_SC0001444.1_G270.1.MK, PAV_SC0000395.1_G290.1.MK, PAV_SC0002266.1_G130.1.MK, PAV_SC0007253.1_G010.1.MK, PAV_SC0000130.1_G350.1.MK, PAV_SC0000419.1_G100.1.MK, PAV_SC0002479.1_G370.1.BR, PAV_SC0000540.1_G220.1.MK, PAV_SC0000031.1_G250.1.BR

The pathway described above is: superpathway of pyrimidine ribonucleotides de novo biosynthesis

Identifier: PWY0-162
Synonyms: pyrimidine biosynthesis
Pathway class: Pyrimidine Ribonucleotide De Novo Biosynthesis
Part of: superpathway of pyrimidine deoxyribonucleotides de novo biosynthesis
Sub-pathways: UTP and CTP de novo biosynthesis; UMP biosynthesis I
Linked pathways: L-glutamine -> L-glutamine biosynthesis I; L-aspartate -> L-aspartate biosynthesis; CTP -> UTP and CTP dephosphorylation I -> pyrimidine deoxyribonucleotides de novo biosynthesis I
Evidence in the reference record: computational

Summary (from the reference record of this pathway):
General Background Pyrimidine and purine nucleoside triphosphates are the activated precursors of DNA and RNA. The pyrimidine deoxyribonucleoside triphosphates dCTP and dTTP are incorporated into DNA while the ribonucleoside triphosphates CTP and UTP are incorporated into RNA. In addition, their diphosphates form activated derivatives of other molecules, such as UDP-α-D-glucose, CMP-3-deoxy-β-D-manno-octulosonate and dTDP-α-D-fucopyranose, for use in biosynthesis of polysaccharides, glycoproteins and phospholipids [PMID 9576794, 12369616, 16024685, 16669783]. In addition to de novo biosynthesis, salvage pathways reutilize exogenous free bases and nucleosides and some of the resulting pyrimidine nucleotides can enter the de novo biosynthesis pathways (see pyrimidine ribonucleosides salvage I, pyrimidine nucleobases salvage I and pyrimidine deoxyribonucleosides salvage). The de novo biosynthetic pathways consume relatively large amounts of high energy phosphate and reducing power, and thus organisms prefer to use salvage pathways when possible. However, the de novo biosynthetic pathways are necessary when exogenous precursors are limiting. In order to conserve resources, the de novo pathways are regulated both by allosteric enzymes and at the gene expression level. These essential, evolutionarily conserved biosynthetic and salvage pathways are found in both prokaryotes and eukaryotes. The pyrimidine nucleotide de novo biosynthetic pathway derives in part from the central metabolic precursors oxaloacetate and D-ribose 5-phosphate. L-aspartate, a precursor of pyrimidine ribonucleotides, is derived from oxaloacetate, which is generated in the TCA cycle. About This Pathway The de novo biosynthesis of UMP appears to be one of the most ancient biochemical pathways as it is evolutionary conserved in all species. The pathway converts hydrogencarbonate, L-glutamine, L-aspartate and 5-phospho-α-D-ribose 1-diphosphate (PRPP) to UMP (UMP), a pyrimidine nucleotide that can be subsequently converted to all other pyrimidine nucleotides. The enzyme UMP kinase catalyzes the phosphorylation of UMP to form UDP. The eukaryotic enzyme also catalyzes the phosphorylation of CMP to CDP, and was thus named UMP/CMP kinase [PMID 15604701]. The penultimate enzyme in this pathway, nucleoside diphosphate kinase (NDK), catalyzes a reaction in which the terminal phosphate of a nucleoside triphosphate is transferred to a nucleoside diphosphate - in this case, the transfer of a phosphate from the purine ATP to the pyrimidine UDP, forming UTP. The enzyme has a broad substrate specificity, and is involved in the biosynthesis of several nucleoside-triphosphates, including formation of CTP from CDP. Interconversion between thymidine and cytidine nucleotides is possible only at the level of nucleoside triphosphates, by the glutamine (or ammonia)-dependent enzyme CTP synthase.
